Clusters of the STRING functional association network
Organism: Papaver somniferum

Mixed, incl. Leishmanolysin, and Toll/interleukin-1 receptor homology (TIR) domain: C5167_038471, C5167_023540, C5167_023912, C5167_048152, C5167_050145, C5167_002607
Mixed, incl. Toll/interleukin-1 receptor homology (TIR) domain superfamily, and PRA1 family protein: C5167_038908, C5167_040326, C5167_025170, C5167_009675, C5167_009674, C5167_009678
Diphthamide synthase, and Tetrapyrrole methylase: C5167_020590, C5167_014044, C5167_006028, C5167_042798, C5167_043299
Domain of unknown function DUF629, and Plastid transcription: C5167_037195, C5167_040339, C5167_006039, C5167_006032, C5167_006583, C5167_022396, C5167_033169, C5167_033734, C5167_050129, C5167_003180, C5167_042547
Mixed, incl. Domain of unknown function DUF629, and Glycosyl transferases group 1: C5167_040339, C5167_006039, C5167_006583, C5167_033734, C5167_050129, C5167_042547
Mixed, incl. Methyltransferase FkbM, and Pectinesterase, Asp active site: C5167_005444, C5167_023118, C5167_033524, C5167_000282, C5167_001061, C5167_045267
Protein PSK SIMULATOR, and TBC/RABGAPs: C5167_012997, C5167_024158, C5167_034484, C5167_048972, C5167_044142
Mixed, incl. (1->3)-beta-D-glucan binding, and Choline transport: C5167_039269, C5167_039458, C5167_038771, C5167_013110, C5167_005809, C5167_021817, C5167_022710, C5167_023952, C5167_023955, C5167_009137, C5167_011168, C5167_031707, C5167_031893, C5167_002803, C5167_044295, C5167_046200, C5167_046894
Mixed, incl. Choline transport, and Proteasome assembly chaperone 4: C5167_039269, C5167_039458, C5167_038771, C5167_011168, C5167_046200
(1->3)-beta-D-glucan binding: C5167_005809, C5167_021817, C5167_022710, C5167_023952, C5167_031893
Mostly uncharacterized, incl. Toxin activity, and Kinesin-like protein KIF15/KIN-12: C5167_037786, C5167_036466, C5167_040572, C5167_040130, C5167_017037, C5167_018780, C5167_017665, C5167_019222, C5167_018688, C5167_019228, C5167_019050, C5167_019740, C5167_020316, C5167_020761, C5167_012103, C5167_011837, C5167_014068, C5167_014358, C5167_015483, C5167_004501, C5167_004314, C5167_004321, C5167_005394, C5167_004587, C5167_023142, C5167_024732, C5167_023813, C5167_025520, C5167_010346, C5167_011606, C5167_011660, C5167_032490, C5167_031719, C5167_034141, C5167_032137, C5167_032390, C5167_033479, C5167_033390, C5167_033317, C5167_033926, C5167_048078, C5167_048083, C5167_048236, C5167_050249, C5167_050316, C5167_050425, C5167_049549, C5167_049790, C5167_001406, C5167_001292, C5167_002358, C5167_003090, C5167_003198, C5167_043064, C5167_043060, C5167_043373, C5167_042932, C5167_045260, C5167_045708
Mostly uncharacterized, incl. Kinesin-like protein KIF15/KIN-12, and G protein activity: C5167_040572, C5167_040130, C5167_017037, C5167_017665, C5167_018688, C5167_019228, C5167_019050, C5167_019740, C5167_020316, C5167_020761, C5167_014068, C5167_014358, C5167_004501, C5167_004314, C5167_005394, C5167_023142, C5167_024732, C5167_023813, C5167_025520, C5167_032390, C5167_033390, C5167_033317, C5167_033926, C5167_048078, C5167_050316, C5167_050425, C5167_001406, C5167_001292, C5167_002358, C5167_003090, C5167_003198, C5167_043060, C5167_043373, C5167_042932, C5167_045260, C5167_045708
Mostly uncharacterized, incl. Tetratricopeptide repeat, and Isoprenylcysteine carboxyl methyltransferase (ICMT) family: C5167_040572, C5167_017037, C5167_017665, C5167_019228, C5167_020316, C5167_014068, C5167_014358, C5167_004314, C5167_005394, C5167_023142, C5167_024732, C5167_032390, C5167_033390, C5167_033317, C5167_033926, C5167_048078, C5167_050316, C5167_050425, C5167_001292, C5167_002358, C5167_003090, C5167_003198, C5167_043060, C5167_045260, C5167_045708
Mixed, incl. Isoprenylcysteine carboxyl methyltransferase (ICMT) family , and Response to mechanical stimulus: C5167_017037, C5167_017665, C5167_019228, C5167_014068, C5167_004314, C5167_024732, C5167_032390, C5167_033926, C5167_048078, C5167_001292, C5167_002358, C5167_003090, C5167_003198, C5167_043060, C5167_045260
Mixed, incl. Isoprenylcysteine carboxyl methyltransferase (ICMT) family , and Transcription activator GLK1/2-like: C5167_017037, C5167_017665, C5167_014068, C5167_004314, C5167_024732, C5167_032390, C5167_033926, C5167_048078, C5167_001292, C5167_003090
Mixed, incl. Isoprenylcysteine carboxyl methyltransferase, and Thylakoid membrane protein Ssl2009-like: C5167_017037, C5167_017665, C5167_014068, C5167_024732, C5167_033926
Tetratricopeptide repeat, and Intron splicing facilitator CRS1/CFM2/CFM3: C5167_005394, C5167_023142, C5167_033390, C5167_033317, C5167_050316, C5167_050425
Mixed, incl. G protein activity, and Kinesin-like protein KIF15/KIN-12: C5167_040130, C5167_018688, C5167_019050, C5167_019740, C5167_020761, C5167_023813, C5167_025520, C5167_001406, C5167_043373, C5167_042932
Mixed, incl. Protein of unknown function DUF3675, and Kinesin-like protein KIF15/KIN-12: C5167_040130, C5167_018688, C5167_019740, C5167_001406, C5167_043373
Mixed, incl. Toxin activity, and Innate immune response activating cell surface receptor signaling pathway: C5167_037786, C5167_036466, C5167_018780, C5167_019222, C5167_012103, C5167_011837, C5167_015483, C5167_004321, C5167_004587, C5167_010346, C5167_011606, C5167_011660, C5167_032490, C5167_031719, C5167_034141, C5167_032137, C5167_033479, C5167_048236, C5167_049549, C5167_049790, C5167_043064
Mixed, incl. Innate immune response activating cell surface receptor signaling pathway, and QWRF family: C5167_036466, C5167_018780, C5167_019222, C5167_011837, C5167_015483, C5167_004587, C5167_010346, C5167_011606, C5167_011660, C5167_032490, C5167_034141, C5167_032137, C5167_048236, C5167_049549, C5167_049790, C5167_043064
Mixed, incl. Innate immune response activating cell surface receptor signaling pathway, and QWRF family: C5167_036466, C5167_018780, C5167_019222, C5167_011837, C5167_015483, C5167_004587, C5167_011606, C5167_034141, C5167_032137, C5167_049790, C5167_043064
Mixed, incl. QWRF family, and Innate immune response activating cell surface receptor signaling pathway: C5167_018780, C5167_019222, C5167_004587, C5167_032137, C5167_049790, C5167_043064
LysM and putative peptidoglycan-binding domain-containing protein 1-4, and Response to mechanical stimulus: C5167_019413, C5167_020772, C5167_021175, C5167_004316, C5167_005217, C5167_023556, C5167_011051, C5167_048085, C5167_048087, C5167_050512, C5167_002182, C5167_042437
LysM and putative peptidoglycan-binding domain-containing protein 1-4, and Response to mechanical stimulus: C5167_020772, C5167_004316, C5167_048085, C5167_048087, C5167_050512
LysM and putative peptidoglycan-binding domain-containing protein 1-4, and Reticulon: C5167_019413, C5167_021175, C5167_005217, C5167_011051, C5167_002182
Mostly uncharacterized, incl. Shikimate kinase, and Smr domain: C5167_037652, C5167_037182, C5167_020788, C5167_011923, C5167_012192, C5167_013473, C5167_013127, C5167_015716, C5167_015696, C5167_005943, C5167_006797, C5167_006212, C5167_022279, C5167_006733, C5167_022050, C5167_022266, C5167_022252, C5167_005467, C5167_024375, C5167_024334, C5167_024681, C5167_025922, C5167_008814, C5167_010203, C5167_009793, C5167_032458, C5167_033987, C5167_033976, C5167_048267, C5167_035102, C5167_048863, C5167_035344, C5167_049404, C5167_049348, C5167_001518, C5167_002121, C5167_042552, C5167_003294, C5167_043462, C5167_045387, C5167_045957
Mixed, incl. Shikimate kinase, and Smr domain: C5167_037652, C5167_020788, C5167_013473, C5167_013127, C5167_015716, C5167_005943, C5167_006797, C5167_006212, C5167_022050, C5167_022252, C5167_005467, C5167_024375, C5167_024334, C5167_025922, C5167_008814, C5167_010203, C5167_032458, C5167_033976, C5167_048267, C5167_035102, C5167_049404, C5167_001518, C5167_042552, C5167_043462
Mixed, incl. Shikimate kinase, and Smr domain: C5167_013473, C5167_013127, C5167_015716, C5167_005943, C5167_006212, C5167_022050, C5167_024375, C5167_024334, C5167_025922, C5167_008814, C5167_032458, C5167_033976, C5167_048267, C5167_035102, C5167_049404, C5167_001518, C5167_042552
Shikimate kinase, and Smr domain: C5167_006212, C5167_022050, C5167_024375, C5167_025922, C5167_008814, C5167_032458, C5167_033976, C5167_048267, C5167_049404, C5167_042552
Mixed, incl. Extensin metabolic process, and Small MutS-related domain: C5167_024375, C5167_025922, C5167_008814, C5167_048267, C5167_042552
Rubredoxin-like domain, and Glutaredoxin, eukaryotic/virial: C5167_037652, C5167_020788, C5167_006797, C5167_022252, C5167_010203, C5167_043462
Mixed, incl. HEAT repeat associated with sister chromatid cohesion protein, and Cortical microtubule organization: C5167_037182, C5167_011923, C5167_012192, C5167_015696, C5167_022279, C5167_006733, C5167_022266, C5167_024681, C5167_009793, C5167_033987, C5167_048863, C5167_035344, C5167_049348, C5167_002121, C5167_003294, C5167_045387, C5167_045957
Mixed, incl. Negative regulation of gene silencing by RNA, and Cortical microtubule organization: C5167_022266, C5167_024681, C5167_049348, C5167_002121, C5167_003294, C5167_045957
HEAT repeat associated with sister chromatid cohesion protein, and B-Box-type zinc finger: C5167_012192, C5167_015696, C5167_022279, C5167_006733, C5167_033987
Mixed, incl. DTW domain-containing protein DTWD2/TAPT, and Zinc finger, C3HC4 type (RING finger): C5167_037496, C5167_039256, C5167_039408, C5167_039453, C5167_040630, C5167_017605, C5167_020478, C5167_014539, C5167_024801, C5167_009089, C5167_010071, C5167_011476, C5167_035179, C5167_035326, C5167_049614, C5167_000185, C5167_001522, C5167_000969, C5167_002988, C5167_003245, C5167_043734, C5167_045902
Mixed, incl. Zinc finger, C3HC4 type (RING finger), and Domain in TBC and LysM domain containing proteins: C5167_037496, C5167_039408, C5167_040630, C5167_020478, C5167_014539, C5167_009089, C5167_010071, C5167_035179, C5167_049614, C5167_000185, C5167_000969, C5167_002988, C5167_043734
Zinc finger, C3HC4 type (RING finger), and Mannan endo-1,4-beta-mannosidase activity: C5167_037496, C5167_040630, C5167_010071, C5167_035179, C5167_049614, C5167_000969
Domain in TBC and LysM domain containing proteins, and Serine/threonine phosphatases, family 2C, catalytic domain: C5167_039408, C5167_014539, C5167_009089, C5167_000185, C5167_002988
DTW domain-containing protein DTWD2/TAPT, and Coiled-coil domain-containing protein 90-like: C5167_039256, C5167_039453, C5167_024801, C5167_035326, C5167_003245
